Organism: Actinomadura mexicana. Proteins placed by automatic annotation (unreviewed entries).

Sub-pathway: (S)-malate from isocitrate
Step 2 of 2: malate synthase (EC 2.3.3.9). Genes: SAMN06265355_106103 (A0A238YNV8)
  glyoxylate + acetyl-CoA + H2O = (S)-malate + CoA + H(+) [RHEA:18181]

Pathway: glyoxylate cycle (carbohydrate metabolism) in Actinomadura mexicana.
